AMP biosynthesis via de novo pathway in Alectura lathami

Class: Purine metabolism. Proteins placed by automatic annotation (unreviewed entries).

Sub-pathway: AMP from IMP
Step 2 of 2: adenylosuccinate lyase (EC 4.3.2.2). Genes: Adsl (ALELAT_R00796, A0A7L0W2D0)
  (2S)-2-[5-amino-1-(5-phospho-beta-D-ribosyl)imidazole-4-carboxamido]succinate = 5-amino-1-(5-phospho-beta-D-ribosyl)imidazole-4-carboxamide + fumarate [RHEA:23920]
  N(6)-(1,2-dicarboxyethyl)-AMP = fumarate + AMP [RHEA:16853]
